Path2Models BMID000000141735: Lysine biosynthesis
Organism: Theileria annulata strain Ankara
1 reaction and 1 gene.
The model assigns no subsystems; reactions are grouped by the KEGG pathway of their KEGG reaction, so a group may be only a fragment of its pathway. Arrows are two-way because the pipeline did not curate directions.

1. 2-Hydroxybutane-1,2,4-tricarboxylate hydro-lyase (MNXR3441_i), EC 4.2.1.114, 4.2.1.36, 4.2.1.79
   H2O + but-1-ene-1,2,4-tricarboxylate <=> (2R)-homocitrate  (intracellular)
   Genes: TA17020